# ABC transporters - Pyrobaculum sp. WP30
KEGG pathway pyw02010
Organism: Pyrobaculum sp. WP30 (Prokaryotes > Archaea > Thermoproteota > Pyrobaculum)
Genes are placed on KEGG's reference pathway by orthology. The organism may not use every step.
Class: Environmental Information Processing > Membrane transport

The ATP-binding cassette (ABC) transporters form one of the largest known protein families, and are widespread in bacteria, archaea, and eukaryotes. They couple ATP hydrolysis to active transport of a wide variety of substrates such as ions, sugars, lipids, sterols, peptides, proteins, and drugs. The structure of a prokaryotic ABC transporter usually consists of three components; typically two integral membrane proteins each having six transmembrane segments, two peripheral proteins that bind and hydrolyze ATP, and a periplasmic (or lipoprotein) substrate-binding protein. Many of the genes for the three components form operons as in fact observed in many bacterial and archaeal genomes. On the other hand, in a typical eukaryotic ABC transporter, the membrane spanning protein and the ATP-binding protein are fused, forming a multi-domain protein with the membrane-spanning domain (MSD) and the nucleotide-binding domain (NBD).

Interactions and regulation (reference wiring, genes placed by orthology)
* Orthophosphate is linked to the complex of PYWP30_00542 [pstB] + PYWP30_00543 [pstA] + PYWP30_00544 [pstC] + PYWP30_00545 [pstS] (relation type not given).
* Molybdate/Tungstate is linked to the complex of PYWP30_00606 [wtpC] + PYWP30_00605 [wtpB] + PYWP30_00604 [wtpA] (relation type not given).
* Tungstate is linked to the complex of PYWP30_01104 [tupC] + PYWP30_01103 [tupB] + PYWP30_01102 [tupA] (relation type not given).
* Spermidine/Putrescine is linked to the complex of PYWP30_01968 [potA] + PYWP30_01967 [potB] + PYWP30_01966 [potC] + PYWP30_00152 [potD] (relation type not given).
* Thiamine is linked to the complex of PYWP30_02080 [thiQ] + PYWP30_02079 [thiP] + PYWP30_02078 [thiB] (relation type not given).
* Fe3+ is linked to the complex of PYWP30_01128 [afuC] + PYWP30_01127 [afuB] + PYWP30_01126 [afuA] (relation type not given).
* Maltose/Maltodextrin is linked to PYWP30_00420 [msmX] (relation type not given).
* Galactose oligosaccharide/Cyclomaltodextrin/Maltodextrin is linked to the complex of PYWP30_00420 [msmX] + PYWP30_00927 [ganP] + PYWP30_00926 [cycB] (relation type not given).
* L-Valine/L-Leucine/L-Isoleucine is linked to the complex of PYWP30_00354 [livF] group (PYWP30_00354 [livF], PYWP30_00537 [livF], PYWP30_01689 [livF], PYWP30_01942 [livF]) + PYWP30_00353 [livG] group (PYWP30_00353 [livG], PYWP30_00538 [livG], PYWP30_01623 [livG], PYWP30_01941 [livG]) + PYWP30_00352 [livM] group (PYWP30_00352 [livM], PYWP30_00539 [livM], PYWP30_01626 [livM], PYWP30_01938 [livM]) + PYWP30_00351 [livH] group (PYWP30_00351 [livH], PYWP30_00540 [livH], PYWP30_01625 [livH], PYWP30_01939 [livH]) + PYWP30_00350 [livK] group (PYWP30_00350 [livK], PYWP30_00541 [livK], PYWP30_01624 [livK], PYWP30_01690 [livK], PYWP30_01940 [livK]) (relation type not given).
* Melibiose/Raffinose/Isomaltotriose is linked to PYWP30_00420 [msmX] (relation type not given).
* Mannitol/D-Sorbitol is linked to PYWP30_00420 [msmX] (relation type not given).
* Sucrose/Maltose/alpha,alpha-Trehalose is linked to PYWP30_00420 [msmX] (relation type not given).
* Cellobiose is linked to PYWP30_00420 [msmX] (relation type not given).
* alpha-1,5-L-Arabinobiose/alpha-1,5-L-Arabinotriose/alpha-1,5-L-Arabinotetraose is linked to PYWP30_00420 [msmX] (relation type not given).
* Chitobiose is linked to PYWP30_00420 [msmX] (relation type not given).
* D-Glucose/L-Arabinose is linked to the complex of PYWP30_02243 [glcU] + PYWP30_02244 [glcT] + PYWP30_02245 [glcS] (relation type not given).
* D-Glucose/D-Mannose is linked to PYWP30_00420 [msmX] (relation type not given).
* Adenosine/Inosine/Uridine is linked to the complex of PYWP30_01396 [bmpA]/PYWP30_01754 [bmpA] + PYWP30_01399 [nupC]/PYWP30_01751 [nupC] + PYWP30_01397 [nupA]/PYWP30_01753 [nupA] + PYWP30_01398 [nupB]/PYWP30_01752 [nupB] (relation type not given).
* Cobalt ion is linked to the complex of PYWP30_00512 [cbiQ] + PYWP30_00510 [cbiM] + PYWP30_00513 [cbiO] + PYWP30_00511 [cbiN] (relation type not given).
* Nickel is linked to the complex of PYWP30_00512 [cbiQ] + PYWP30_00510 [cbiM] + PYWP30_00513 [cbiO] (relation type not given).

Genes
* PYWP30_01102: ABC-type tungstate transport system, permease component [K05772]
* PYWP30_01103: ABC-type tungstate transport system, periplasmic component [K05773]
* PYWP30_01104: ABC-type multidrug transport system, ATPase component [K06857; EC 7.3.2.6]
* PYWP30_00604: hypothetical protein [K15495]
* PYWP30_00605: tungstate/molybdate transport system permease protein [K15496]
* PYWP30_00606: carbohydrate ABC transporter ATP-binding protein, CUT1 family [K15497; EC 7.3.2.5, 7.3.2.6]
* PYWP30_01126: ABC-type Fe3+ transport system, periplasmic component [K02012]
* PYWP30_01127: ABC-type Fe3+ transport system, permease component [K02011]
* PYWP30_01128: ABC-type spermidine/putrescine transport system, ATPase component [K02010; EC 7.2.2.7]
* PYWP30_02078: ABC transporter periplasmic binding protein, thiB subfamily [K02064]
* PYWP30_02079: ABC-type Fe3+ transport system, permease component [K02063]
* PYWP30_02080: carbohydrate ABC transporter ATP-binding protein, CUT1 family [K02062; EC 7.6.2.15]
* PYWP30_00152: Spermidine/putrescine-binding periplasmic protein [K11069]
* PYWP30_01966: ABC-type spermidine/putrescine transport system, permease component II [K11070]
* PYWP30_01967: ABC-type spermidine/putrescine transport system, permease component I [K11071]
* PYWP30_01968: ABC-type spermidine/putrescine transport system, ATPase component [K11072; EC 7.6.2.11]
* PYWP30_00420: ABC-type sugar transport system, ATPase component [K10112; EC 7.5.2.-]
* PYWP30_00926: maltooligosaccharide-binding protein [K15770]
* PYWP30_00927: maltooligosaccharide ABC transporter membrane protein [K15771]
* PYWP30_01396: nucleoside-binding protein [K07335]
* PYWP30_01754: nucleoside-binding protein [K07335]
* PYWP30_01398: nucleoside ABC transporter membrane protein [K23535]
* PYWP30_01752: nucleoside ABC transporter membrane protein [K23535]
* PYWP30_01399: nucleoside ABC transporter membrane protein [K23536]
* PYWP30_01751: nucleoside ABC transporter membrane protein [K23536]
* PYWP30_01397: nucleoside ABC transporter ATP-binding protein [K23537]
* PYWP30_01753: nucleoside ABC transporter ATP-binding protein [K23537]
* PYWP30_02245: carbohydrate ABC transporter substrate-binding protein, CUT1 family [K10196]
* PYWP30_02244: carbohydrate ABC transporter membrane protein 1, CUT1 famil [K10197]
* PYWP30_02243: carbohydrate ABC transporter membrane protein 2, CUT1 family [K10198]
* PYWP30_00545: phosphate ABC transporter substrate-binding protein, PhoT family [K02040]
* PYWP30_00544: phosphate ABC transporter membrane protein 1, PhoT family [K02037]
* PYWP30_00543: phosphate ABC transporter membrane protein 2, PhoT family [K02038]
* PYWP30_00542: phosphate ABC transporter ATP-binding protein, PhoT family [K02036; EC 7.3.2.1]
* PYWP30_00350: amino acid/amide ABC transporter substrate-binding protein, HAAT family [K01999]
* PYWP30_00541: amino acid/amide ABC transporter substrate-binding protein, HAAT family [K01999]
* PYWP30_01624: amino acid/amide ABC transporter substrate-binding protein, HAAT family [K01999]
* PYWP30_01690: amino acid/amide ABC transporter substrate-binding protein, HAAT family [K01999]
* PYWP30_01940: amino acid/amide ABC transporter substrate-binding protein, HAAT family [K01999]
* PYWP30_00351: amino acid/amide ABC transporter membrane protein 1, HAAT family [K01997]
* PYWP30_00540: amino acid/amide ABC transporter membrane protein 1, HAAT family [K01997]
* PYWP30_01625: amino acid/amide ABC transporter membrane protein 1, HAAT family [K01997]
* PYWP30_01939: amino acid/amide ABC transporter membrane protein 1, HAAT family [K01997]
* PYWP30_00352: amino acid/amide ABC transporter membrane protein 2, HAAT family [K01998]
* PYWP30_00539: amino acid/amide ABC transporter membrane protein 2, HAAT family [K01998]
* PYWP30_01626: amino acid/amide ABC transporter membrane protein 2, HAAT family [K01998]
* PYWP30_01938: amino acid/amide ABC transporter membrane protein 2, HAAT family [K01998]
* PYWP30_00353: amino acid/amide ABC transporter ATP-binding protein 1, HAAT family [K01995]
* PYWP30_00538: amino acid/amide ABC transporter ATP-binding protein 1, HAAT family [K01995]
* PYWP30_01623: amino acid/amide ABC transporter ATP-binding protein 1, HAAT family [K01995]
* PYWP30_01941: amino acid/amide ABC transporter ATP-binding protein 1, HAAT family [K01995]
* PYWP30_00354: amino acid/amide ABC transporter ATP-binding protein 2, HAAT family [K01996]
* PYWP30_00537: amino acid/amide ABC transporter ATP-binding protein 2, HAAT family [K01996]
* PYWP30_01689: amino acid/amide ABC transporter ATP-binding protein 2, HAAT family [K01996]
* PYWP30_01942: amino acid/amide ABC transporter ATP-binding protein 2, HAAT family [K01996]
* PYWP30_00511: PDGLE domain [K02009]
* PYWP30_00510: ABC-type Co2+ transport system, permease component [K02007]
* PYWP30_00512: hypothetical protein [K02008]
* PYWP30_00513: ABC-type cobalt transport system, ATPase component [K02006]
